L-histidine biosynthesis in Phaeobacter italicus

Class: Amino-acid biosynthesis. Proteins placed by automatic annotation (unreviewed entries).

Sub-pathway: L-histidine from 5-phospho-alpha-D-ribose 1-diphosphate
Step 1 of 9: ATP phosphoribosyltransferase (EC 2.4.2.17). Genes: hisG (NIT7321_03811, A0A0H5DDK2)
  1-(5-phospho-beta-D-ribosyl)-ATP + diphosphate = 5-phospho-alpha-D-ribose 1-diphosphate + ATP [RHEA:18473]
Step 2 of 9: phosphoribosyl-ATP diphosphatase (EC 3.6.1.31). Genes: hisE (NIT7321_02289, A0A0H5D9G5)
  1-(5-phospho-beta-D-ribosyl)-ATP + H2O = 1-(5-phospho-beta-D-ribosyl)-5'-AMP + diphosphate + H(+) [RHEA:22828]
Step 3 of 9: phosphoribosyl-AMP cyclohydrolase (EC 3.5.4.19); phosphoribosyl-ATP diphosphatase (EC 3.6.1.31). Genes: hisI (NIT7321_02091, A0A0H5DAI6)
  1-(5-phospho-beta-D-ribosyl)-5'-AMP + H2O = 1-(5-phospho-beta-D-ribosyl)-5-[(5-phospho-beta-D-ribosylamino)methylideneamino]imidazole-4-carboxamide [RHEA:20049]
  1-(5-phospho-beta-D-ribosyl)-ATP + H2O = 1-(5-phospho-beta-D-ribosyl)-5'-AMP + diphosphate + H(+) [RHEA:22828]
Step 4 of 9: 1-(5-phosphoribosyl)-5-[(5-phosphoribosylamino)methylideneamino]imidazole-4-carboxamide isomerase (EC 5.3.1.16). Genes: hisA (NIT7321_02292, A0A0H5D2K0)
  1-(5-phospho-beta-D-ribosyl)-5-[(5-phospho-beta-D-ribosylamino)methylideneamino]imidazole-4-carboxamide = 5-[(5-phospho-1-deoxy-D-ribulos-1-ylimino)methylamino]-1-(5-phospho-beta-D-ribosyl)imidazole-4-carboxamide [RHEA:15469]
Step 5 of 9: imidazole glycerol-phosphate synthase (EC 4.3.2.10). Genes: hisF (NIT7321_02290, A0A0H5DIG2)
  5-[(5-phospho-1-deoxy-D-ribulos-1-ylimino)methylamino]-1-(5-phospho-beta-D-ribosyl)imidazole-4-carboxamide + L-glutamine = D-erythro-1-(imidazol-4-yl)glycerol 3-phosphate + 5-amino-1-(5-phospho-beta-D-ribosyl)imidazole-4-carboxamide + L-glutamate + H(+) [RHEA:24793]
Step 5 of 9: imidazole glycerol-phosphate synthase (EC 4.3.2.10); glutaminase (EC 3.5.1.2). Genes: hisH1 (NIT7321_02297, A0A0H5D2K5)
  5-[(5-phospho-1-deoxy-D-ribulos-1-ylimino)methylamino]-1-(5-phospho-beta-D-ribosyl)imidazole-4-carboxamide + L-glutamine = D-erythro-1-(imidazol-4-yl)glycerol 3-phosphate + 5-amino-1-(5-phospho-beta-D-ribosyl)imidazole-4-carboxamide + L-glutamate + H(+) [RHEA:24793]
  L-glutamine + H2O = L-glutamate + NH4(+) [RHEA:15889]
Step 6 of 9: imidazoleglycerol-phosphate dehydratase (EC 4.2.1.19). Genes: hisB (NIT7321_02298, A0A0H5D3W0)
  D-erythro-1-(imidazol-4-yl)glycerol 3-phosphate = 3-(imidazol-4-yl)-2-oxopropyl phosphate + H2O [RHEA:11040]
Step 7 of 9: histidinol-phosphate transaminase (EC 2.6.1.9). Genes: hisC2 (NIT7321_02555, A0A0H5DIP6)
  L-histidinol phosphate + 2-oxoglutarate = 3-(imidazol-4-yl)-2-oxopropyl phosphate + L-glutamate [RHEA:23744]
Step 8 of 9: histidinol-phosphatase (EC 3.1.3.15). Genes: hisN (NIT7321_00037, A0A0H5DFA0)
  L-histidinol phosphate + H2O = L-histidinol + phosphate [RHEA:14465]
Step 9 of 9: histidinol dehydrogenase (EC 1.1.1.23). Genes: hisD (NIT7321_03138, A0A0H5DJ12)
  L-histidinol + 2 NAD(+) + H2O = L-histidine + 2 NADH + 3 H(+) [RHEA:20641]
